# External stimuli response > pathogen > effector-triggered immunity (ETI) network > co-regulatory protein (RAR1)

Organism: Populus trichocarpa
Source: MapMan bin assignment (PLAZA 5.0)

Genes assigned to this bin (1):
- LOC7476770 (cysteine and histidine-rich domain-containing protein RAR1)

Identifier: 26.9.2.5
Parent bin: External stimuli response > pathogen > effector-triggered immunity (ETI) network
